MapMan bin: Lipid metabolism > phytosterol biosynthesis > phytosterol C4-demethylation complex > scaffold protein component ERG28
Species: Setaria viridis
Database: MapMan bin assignment (PLAZA 5.0)
Identifier: 5.5.2.5
Parent bin: Lipid metabolism > phytosterol biosynthesis > phytosterol C4-demethylation complex

Genes assigned to this bin (6):
- LOC117834519 (ergosterol biosynthetic protein 28)
- LOC117834749 (ergosterol biosynthetic protein 28)
- LOC117836589 (ergosterol biosynthetic protein 28)
- LOC117839709 (ergosterol biosynthetic protein 28)
- LOC117850533 (ergosterol biosynthetic protein 28)
- Sevir.3G020800
